Organism: Nanchangia anserum. Proteins placed by automatic annotation (unreviewed entries).

Sub-pathway: L-tryptophan from chorismate
Step 2 of 5: anthranilate phosphoribosyltransferase (EC 2.4.2.18). Genes: trpD (H8R10_01135, A0A8I0G6T2)
  N-(5-phospho-beta-D-ribosyl)anthranilate + diphosphate = 5-phospho-alpha-D-ribose 1-diphosphate + anthranilate [RHEA:11768]
Step 4 of 5: indole-3-glycerol-phosphate synthase (EC 4.1.1.48). Genes: trpC (H8R10_00320, A0A8I0GD56)
  1-(2-carboxyphenylamino)-1-deoxy-D-ribulose 5-phosphate + H(+) = (1S,2R)-1-C-(indol-3-yl)glycerol 3-phosphate + CO2 + H2O [RHEA:23476]
Step 5 of 5: tryptophan synthase (EC 4.2.1.20). Genes: trpA (H8R10_00330, A0A8I0G7P5), trpB (H8R10_00325, A0A8I0G9H7)
  (1S,2R)-1-C-(indol-3-yl)glycerol 3-phosphate + L-serine = D-glyceraldehyde 3-phosphate + L-tryptophan + H2O [RHEA:10532]

Pathway: L-tryptophan biosynthesis (amino-acid biosynthesis) in Nanchangia anserum.
